UMP biosynthesis via de novo pathway in Syntrophobacter fumaroxidans MPOB

Class: Pyrimidine metabolism. Proteins placed by automatic annotation (unreviewed entries).

Sub-pathway: (S)-dihydroorotate from bicarbonate
Step 1 of 3: carbamoyl-phosphate synthase (glutamine-hydrolyzing) (EC 6.3.5.5); glutaminase (EC 3.5.1.2). Genes: carA (Sfum_0009, A0LE61)
  hydrogencarbonate + L-glutamine + 2 ATP + H2O = carbamoyl phosphate + L-glutamate + 2 ADP + phosphate + 2 H(+) [RHEA:18633]
  L-glutamine + H2O = L-glutamate + NH4(+) [RHEA:15889]
Step 1 of 3: carbamoyl-phosphate synthase (glutamine-hydrolyzing) (EC 6.3.5.5); carbamoyl-phosphate synthase (ammonia) (EC 6.3.4.16). Genes: carB (Sfum_0008, A0LE60), carB (Sfum_3911, A0LQ78)
  hydrogencarbonate + L-glutamine + 2 ATP + H2O = carbamoyl phosphate + L-glutamate + 2 ADP + phosphate + 2 H(+) [RHEA:18633]
  hydrogencarbonate + NH4(+) + 2 ATP = carbamoyl phosphate + 2 ADP + phosphate + 2 H(+) [RHEA:18029]

Sub-pathway: UMP from orotate
Step 1 of 2: orotate phosphoribosyltransferase (EC 2.4.2.10). Genes: pyrE (Sfum_2766, A0LLZ2)
  orotidine 5'-phosphate + diphosphate = orotate + 5-phospho-alpha-D-ribose 1-diphosphate [RHEA:10380]
Step 2 of 2: orotidine-5'-phosphate decarboxylase (EC 4.1.1.23). Genes: Sfum_1728 (A0LJ13)
  orotidine 5'-phosphate + H(+) = UMP + CO2 [RHEA:11596]

Not placed at a step:
Member. Genes: pyrD (Sfum_2850, A0LM76)
  (S)-dihydroorotate + A = orotate + AH2 [RHEA:18073]
